EMBL GEMs Herbaspirillum hiltneri N3, a genome-scale metabolic model of Herbaspirillum hiltneri N3: subsystems with one or two reactions
The model file names no subsystems; reactions are grouped by the subsystem or pathway that their identifiers have in BiGG, VMH, KEGG or MetaCyc, so a group may be only a fragment of its pathway.

- (R)-Propane-1,2-diol => H2O + Propanal in the cytosol. R Propane 1 2 diol dehydratase, no gene assigned.
- CoA + NAD+ + Propanal <=> H+ + NADH + Propanoyl-CoA in the cytosol. Methylmalonate-semialdehyde dehydrogenase (propanol) (EC 1.2.1.87), encoded by WP_053195534.1.
Subsystem: 1 2 Propanediol Catabolism

- CoA + 3-Oxoadipyl-CoA => Acetyl-CoA + Succinyl-CoA in the cytosol. 3-oxoadipyl-CoA thiolase (EC 2.3.1.174), encoded by WP_053200537.1.
Subsystem: Benzoate degradation

- Acyl carrier protein + H2O => Apoprotein + H+ + Pantetheine 4'-phosphate in the cytosol. [acyl-carrier-protein] phosphodiesterase (EC 3.1.4.14), encoded by WP_053195709.1.
Subsystem: Vitamins & Cofactor Biosynthesis

- ATP + CoA + Propionate (n-C3:0) => AMP + Propanoyl-CoA + Diphosphate in the cytosol. Acetyl-CoA synthase (propionate) (EC 6.2.1.17), encoded by WP_053195783.1.
- CoA + NAD+ + (S)-Methylmalonate semialdehyde => CO2 + NADH + Propanoyl-CoA in the cytosol. (S)-Methylmalonate semialdehyde:NAD+ oxidoreductase (CoA-propanoylating) (EC 1.2.1.27), encoded by WP_053195534.1 or WP_053198670.1 or WP_053201069.1.
Subsystem: Propanoate metabolism

- Adenosine + GTP => AMP + GDP + H+ in the cytosol. Adenosine kinase, encoded by WP_053194855.1.
- Adenosine + DGTP => AMP + DGDP + H+ in the cytosol. Adenosine kinase, encoded by WP_053194855.1.
Subsystem: Purine synthesis

- Acetamide [extracellular space] <=> Acetamide [cytosol]. Acetamide transport, extracellular, no gene assigned.
Subsystem: Transport of unknown mechanism

- 5-amino-1-(5-phospho-D-ribosyl)imidazole + H2O => 4-Amino-5-hydroxymethyl-2-methylpyrimidine + Glycolaldehyde + 0.5 O2 + Phosphate in the cytosol. 4 amino 5 hydroxymethyl 2 methylpyrimidine synthetase, no gene assigned.
Subsystem: Coenzymes and prosthetic groups

- 5-amino-1-(5-phospho-D-ribosyl)imidazole + ATP + CO2 + H2O => 5-amino-1-(5-phospho-D-ribosyl)imidazole-4-carboxylate + ADP + 2 H+ + Phosphate in the cytosol. Phosphoribosylaminoimidazole carboxylase  ATP dependent, encoded by WP_053195965.1 and WP_053195967.1.
Subsystem: Purine metabolism (De novo)

- 5-amino-1-(5-phospho-D-ribosyl)imidazole + CO2 <=> 5-amino-1-(5-phospho-D-ribosyl)imidazole-4-carboxylate + H+ in the cytosol. Phosphoribosylaminoimidazole carboxylase (EC 4.1.1.21), encoded by WP_053195965.1 and WP_053195967.1.
Subsystem: IMP Biosynthesis

- NAD+ + Dihydrolipoamide => H+ + NADH + Lipoamide in the cytosol. Pyruvate dehydrogenase (dihydrolipoamide dehydrogenase) reversible (EC 1.8.1.4), encoded by WP_053197373.1.
- 2-Oxoglutarate + H+ + Lipoamide <=> CO2 + S Succinyldihydrolipoamide in the cytosol. Oxoglutarate dehydrogenase (lipoamide) (EC 1.2.4.2), encoded by WP_053197369.1.
Subsystem: TCA cycle

- 2-Oxoglutarate + D-Alanine <=> D-Glutamate + Pyruvate in the cytosol. D-alanine transaminase (EC 2.6.1.21), encoded by WP_053201023.1.
Subsystem: Stickland Reaction

- Formaldehyde + H2O + NAD+ => Formate + 2 H+ + NADH in the cytosol. Aldehyde dehydrogenase  formaldehyde  NAD (EC 1.2.1.46), encoded by WP_053200075.1 or WP_053200737.1 or WP_053201766.1.
Subsystem: Redox Metabolism

- 2-Demethylmenaquinone 8 + S-Adenosyl-L-methionine + H+ => S-Adenosyl-L-homocysteine + Menaquinol 8 in the cytosol. S-adenosylmethione:2-demthylmenaquinone methyltransferase (menaquinone 8), encoded by WP_053198529.1.
Subsystem: Ubiquinone Biosynthesis

- ATP [cytosol] + H2O [cytosol] + L-Arginine [extracellular space] => ADP [cytosol] + L-Arginine [cytosol] + H+ [cytosol] + Phosphate [cytosol]. L-arginine transport via ABC system (EC 3.6.3.21), encoded by WP_053198474.1 and WP_053198475.1 and WP_053198478.1.
- ATP [cytosol] + H2O [cytosol] + L-Threonine [extracellular space] => ADP [cytosol] + H+ [cytosol] + Phosphate [cytosol] + L-Threonine [cytosol]. L-threonine transport via ABC system, encoded by (WP_053195701.1 and WP_053196745.1 and WP_053196789.1 and WP_053196790.1 and WP_053196792.1) or (WP_053198451.1 and WP_053198453.1 and WP_053198902.1 and WP_053201628.1 and WP_053201630.1).
Subsystem: ATP-driven transport

- Betaine aldehyde + H2O + NADP+ => Glycine betaine + 2 H+ + NADPH in the cytosol. Betaine-aldehyde dehydrogenase (EC 1.2.1.8), encoded by WP_053200206.1.
- H2O + Choline sulfate => Choline + H+ + Sulfate in the cytosol. CHOLINE-SULFATASE-RXN (EC 3.1.6.6), no gene assigned.
Subsystem: Alternate Carbon and Nitrogen source, Amines and Polyamines Metabolism

- CoA + 4 H+ + O-Succinylbenzoyl-CoA <=> Succinyl-CoA + Benzoyl-CoA in the cytosol. Benzoylsuccinyl-CoA thiolase, no gene assigned.
- 4 H+ + Succinyl-CoA + Benzoate <=> Succinate + Benzoyl-CoA in the cytosol. Succinyl:benzoate CoA transferase, no gene assigned.
Subsystem: Aromatic Compound degradation

- NAD+ + R R 2 3 Butanediol <=> H+ + NADH + R Acetoin in the cytosol. R R  butanediol dehydrogenase (EC 1.1.1.4), encoded by WP_053201049.1.
- CO2 + H2O <=> H+ + Bicarbonate in the cytosol. HCO3 equilibration reaction (EC 4.2.1.1), encoded by WP_053195860.1 or WP_053199758.1 (can also be spontaneous).
Subsystem: Butanoate metabolism

- Phosphate + Cellobiose <=> D-Glucose 1-phosphate + D-Glucose in the cytosol. Cellobiose phosphorylase (EC 2.4.1.20), no gene assigned.
Subsystem: Cellulose Metabolism

- Choline + FAD => Betaine aldehyde + FADH2 in the cytosol. Choline dehydrogenase  FAD dependent (EC 1.1.99.1), encoded by WP_053200827.1.
Subsystem: Other function

- ATP [cytosol] + H2O [cytosol] + Choline sulfate [periplasm] => ADP [cytosol] + H+ [cytosol] + Phosphate [cytosol] + Choline sulfate [cytosol]. Choline sulfate ABC transporter, encoded by (WP_053198394.1 and WP_053198396.1 and WP_053198398.1) or (WP_053198394.1 and WP_053198398.1 and WP_053198399.1).
Subsystem: Transport, ABC system

- 2 H2O + Cyanophycin (multi-Larginyl-poli [L--aspartic acid]) polimer (n+2) => L-Arginine + L-Aspartate + Cyanophycin (multi-Larginyl-poli [L--aspartic acid]) polimer (n) in the cytosol. Cyanophycinase, no gene assigned.
- L-Arginine + L-Aspartate + 2 ATP + Cyanophycin (multi-Larginyl-poli [L--aspartic acid]) polimer (n) => 2 ADP + 2 H+ + 2 Phosphate + Cyanophycin (multi-Larginyl-poli [L--aspartic acid]) polimer (n+2) in the cytosol. Cyanophycin sinthetase, encoded by WP_053197616.1.
Subsystem: cyanophycin metabolism

- ATP + Deoxyadenosine => ADP + DAMP + H+ in the cytosol. Deoxyadenosine kinase (EC 2.7.1.76), no gene assigned.
- ATP + Deoxyguanosine => ADP + DGMP + H+ in the cytosol. Deoxyguanosine kinase (EC 2.7.1.113, 2.7.1.145, 2.7.1.74), encoded by WP_053195864.1.
Subsystem: Purine metabolism

- DCMP + H+ + H2O <=> DUMP + Ammonium in the cytosol. DCMP deaminase (EC 3.5.4.12), no gene assigned.
- CTP + H+ + H2O => Ammonium + UTP in the cytosol. DCTP deaminase (EC 3.5.4.13), encoded by WP_053200600.1.
Subsystem: Pyrimidine metabolism

- Dihydroneopterin => Glycolaldehyde + 2 Amino 4 hydroxy 6 hydroxymethyl 7 8 dihydropteridine in the cytosol. Dihydroneopterin aldolase, no gene assigned.
- 4-Aminobenzoate + 2 Amino 4 hydroxy 6 hydroxymethyl 7 8 dihydropteridine => Dihydropteroate + H2O in the cytosol. Dihydropteroate synthase, encoded by WP_053199964.1.
Subsystem: Folate biosynthesis

- CoA + 2 H2O + 1,2-Dihydroxy-1,2-dihydrophenylacetyl-CoA => (3S)-3-Hydroxyadipyl-CoA + Acetyl-CoA + H+ + H2 in the cytosol. 1,2-Dihydroxy-1,2-dihydrophenylacetyl-CoA Hydratase/Isomerase/Ketothiolase complex, no gene assigned.
Subsystem: Phenylacetyl-CoA pathway

- 5,6-dihydrouracil + H2O => H+ + N-Carbamoyl-beta-alanine in the cytosol. Dihydropyrimidinase (5,6-dihydrouracil) (EC 3.5.2.2), no gene assigned.
- 2 H+ + H2O + N-Carbamoyl-beta-alanine => Beta-Alanine + CO2 + Ammonium in the cytosol. B-ureidopropionase (EC 3.5.1.6), encoded by WP_053195529.1.
Subsystem: Pyrimidine catabolism

- 3 H+ + Malonyl-CoA + 2 NADPH + Octadecanoate (n-C18:0) => CO2 + CoA + H2O + 2 NADP+ + Arachidic acid in the cytosol. FAS200, no gene assigned.
Subsystem: Fatty Acid Metabolism

- 3 H+ + Malonyl-[acyl-carrier protein] + 2 NADPH + Octadecanoyl-ACP (n-C18:0ACP) => Acyl carrier protein + CO2 + H2O + 2 NADP+ + Eicosanoyl-ACP (n-C20:0) in the cytosol. Fatty acid biosynthesis (n-C20:0), no gene assigned.
Subsystem: Fatty acid synthesis

- D-Fructose 1-phosphate <=> Dihydroxyacetone phosphate + D-Glyceraldehyde in the cytosol. D Fructose 1 phosphate D glyceraldehyde 3 phosphate lyase (EC 4.1.2.13), encoded by WP_007878631.1.
- NAD+ + D-Sorbitol => D-Fructose + H+ + NADH in the cytosol. D sorbitol dehydrogenase  D fructose producing (EC 1.1.1.15), encoded by WP_053199004.1 or WP_053201049.1.
Subsystem: Fructose and mannose metabolism

- Formate + NAD+ => CO2 + NADH in the cytosol. Formate dehydrogenase (EC 1.2.1.2), encoded by (WP_053198424.1 and WP_053199464.1) or (WP_053199461.1 and WP_053199466.1 and WP_053199469.1 and WP_053199470.1).
Subsystem: Methane metabolism

- H+ + NADP+ + 2 Reduced ferredoxin <=> NADPH + 2 Oxidized ferredoxin in the cytosol. Ferredoxin---NADP+ reductase (EC 1.18.1.2), no gene assigned.
Subsystem: Photosynthesis

- D-Galactarate [extracellular space] + H+ [extracellular space] <=> D-Galactarate [cytosol] + H+ [cytosol]. D-galactarte transport via proton symport, reversible, encoded by WP_053201449.1.
- D-Glucarate [extracellular space] + H+ [extracellular space] <=> D-Glucarate [cytosol] + H+ [cytosol]. D-glucarate transport via proton symport, reversible, encoded by WP_053201449.1.
Subsystem: Putative Transporters

- (R)-S-Lactoylglutathione <=> Reduced glutathione + Methylglyoxal in the cytosol. Glyoxalase I; Ni-dependent (EC 4.4.1.5), encoded by WP_016832138.1.
Subsystem: Calvin cycle/Pentose phosphate pathway

- 2 Reduced glutathione + Hydrogen peroxide => Oxidized glutathione + 2 H2O in the cytosol. Glutathione peridoxase (EC 1.11.1.9), encoded by WP_053195612.1 or WP_053195760.1.
- ATP + 2 H2O + 5-Oxoproline => ADP + L-Glutamate + H+ + Phosphate in the cytosol. 5-Oxoproline amidohydrolase (ATP-hydrolysing) (ir) (EC 3.5.2.9), encoded by WP_053195700.1.
Subsystem: Glutathione metabolism

- Hydroxymethylglutaryl CoA => Acetoacetate + Acetyl-CoA in the cytosol. Hydroxymethylglutaryl-CoA lyase (EC 4.1.3.4), encoded by WP_053200081.1 or WP_053201269.1.
Subsystem: Terpenoid backbone biosynthesis

- H+ [extracellular space] + Isocitrate [extracellular space] <=> H+ [cytosol] + Isocitrate [cytosol]. Isocitrate transport inout via proton symport, encoded by WP_053197721.1.
Subsystem: ICIT transport

- 2-C-methyl-D-erythritol 2,4-cyclodiphosphate + H+ => 1-hydroxy-2-methyl-2-(E)-butenyl 4-diphosphate + H2O in the cytosol. 2C-methyl-D-erythritol 2,4 cyclodiphosphate dehydratase, encoded by WP_053197397.1.
Subsystem: Polyprenyl Metabolism

- D-Glucose 6-phosphate => 1D-myo-Inositol 1-phosphate in the cytosol. Myo Inositol 1 phosphate synthase (EC 5.5.1.4), encoded by WP_053200508.1.
Subsystem: Inositol phosphate metabolism

- CoA + Malonate semialdehyde + NAD+ => Acetyl-CoA + CO2 + NADH in the cytosol. Methylmalonate-semialdehyde dehydrogenase (malonic semialdehyde) (EC 1.2.1.27), encoded by WP_053195534.1 or WP_053201069.1.
Subsystem: Inositol Metabolism

- 3 H+ [cytosol] + NADH [cytosol] + Ubiquinone [cytosol] => NAD+ [cytosol] + 2 H+ [extracellular space] + Ubiquinol [cytosol]. NADH dehydrogenase, encoded by WP_053199262.1 or WP_053199263.1.
Subsystem: Energy Metabolism

- H+ + Ammonia <=> Ammonium in the cytosol. Ammomnium proton dissociation, spontaneous (no gene).
Subsystem: Other

- ATP + H2O => ADP + H+ + Phosphate in the cytosol. Nucleoside-triphosphatase (ATP) (EC 3.6.4.9), encoded by WP_053195855.1 or WP_053199877.1 or WP_053199968.1.
- ATP + H2O => ADP + H+ + Phosphate in the cytosol. ATP maintenance requirement (EC 3.6.1.15, 3.6.1.3, 3.6.1.5), spontaneous (no gene).
Subsystem: Biomass and maintenance functions

- N2-Acetyl-L-ornithine + L-Glutamate <=> N-Acetyl-L-glutamate + Ornithine in the cytosol. Ornithine transacetylase (EC 2.3.1.35), encoded by WP_053194800.1 or WP_053201159.1.
- ATP + CoA + 4-Hydroxyphenylacetate => AMP + Diphosphate + 4 Hydroxyphenylacetyl CoA C29H42N7O18P3S in the cytosol. Phenylacetate-CoA ligase (hydroxyphenylacetate) (EC 6.2.1.-), encoded by WP_053195026.1.
Subsystem: Amino Acid Metabolism

- H+ + Pyruvate + Lipoamide => CO2 + S-Acetyldihydrolipoamide in the cytosol. Pyruvate dehydrogenase (lipoamide) (EC 1.2.4.1), encoded by WP_053195437.1 or WP_053196509.1.
- CoA + S-Acetyldihydrolipoamide <=> Acetyl-CoA + Dihydrolipoamide in the cytosol. Pyruvate dehydrogenase (dihydrolipoamide) reversible (EC 2.3.1.12), encoded by WP_053196511.1.
Subsystem: Gluconeogenesis

- H2 + O2 + Phenylacetyl-CoA => 1,2-Dihydroxy-1,2-dihydrophenylacetyl-CoA in the cytosol. Phenylacetyl-CoA oxygenase/reductase, encoded by WP_016836359.1 and WP_053197010.1 and WP_053197012.1 and WP_053197014.1 and WP_053201436.1.
Subsystem: Phenylalanine metabolism

- ATP + Diphosphate => ADP + Inorganic triphosphate in the cytosol. Polyphosphate kinase, encoded by WP_053195404.1 or WP_053195467.1.
- ATP + Phosphate => ADP + Diphosphate in the cytosol. Polyphosphate kinase, encoded by WP_053195404.1.
Subsystem: Respiration

- O2 + Pyridoxine => Hydrogen peroxide + Pyridoxal in the cytosol. Pyridoxine oxidase (EC 1.4.3.5), encoded by WP_053195980.1.
Subsystem: Vitamin B6 metabolism

- 2 Hydrogen peroxide + Pyridoxamine => 2 H2O + Ammonium + 0.5 O2 + Pyridoxal in the cytosol. Pyridoxal oxidase (EC 1.4.3.5), encoded by WP_053195980.1.
Subsystem: Pyridoxine Metabolism

- H2O + Raffinose => D-Fructose + Melibiose in the periplasm. Raffinose hydrolase (EC 3.2.1.26), no gene assigned.
Subsystem: Alternate Carbon source

- H+ [extracellular space] + Ribitol [extracellular space] => H+ [cytosol] + Ribitol [cytosol]. Ribitol transport in via proton symporter, no gene assigned.
- NAD+ + Ribitol <=> H+ + NADH + D-Ribulose in the cytosol. Ribitol dehydrogenase (EC 1.1.1.56), encoded by WP_053195547.1.
Subsystem: Pentose and glucuronate interconversions

- H+ [extracellular space] + D-Sorbitol [extracellular space] => H+ [cytosol] + D-Sorbitol [cytosol]. D sorbitol transport in via proton symport, no gene assigned.
Subsystem: Secondary transporters

- Pyruvate + L-Serine <=> L-Alanine + Hydroxypyruvate in the cytosol. Serine-pyruvate aminotransferase (EC 2.6.1.51), encoded by WP_053198867.1.
Subsystem: Alanine, aspartate and glutamate metabolism

- H+ + NADPH + Succinyl-CoA <=> CoA + NADP+ + Succinic semialdehyde in the cytosol. Succinyl-coA reductase (NADPH) (EC 1.2.1.76), encoded by WP_053198033.1.
Subsystem: Oxidoreduction of electron transfer metabolites

- ATP [cytosol] + H2O [cytosol] + Succinate [extracellular space] => ADP [cytosol] + H+ [cytosol] + Phosphate [cytosol] + Succinate [cytosol]. Succinate transport via ABC system, encoded by WP_053195165.1.
Subsystem: SUCC transport

- Hydrogen peroxide + Reduced thioredoxin => 2 H2O + Oxidized thioredoxin in the cytosol. Hydrogen peroxide reductase (thioredoxin) (EC 1.11.1.16), encoded by (WP_016836562.1 and WP_083458253.1) or (WP_053195248.1 and WP_053197573.1).
Subsystem: Cofactor and Prosthetic Group Metabolism

- 2-Oxoglutarate + L-Tryptophan <=> L-Glutamate + Indolepyruvate in the cytosol. Tryptophan transaminase (EC 2.6.1.27), encoded by WP_053196499.1 or WP_053197932.1 or WP_053198419.1 or WP_053199529.1 or WP_053199608.1.
Subsystem: Tryptophan metabolism

- 2 H+ + H2O + Urea => CO2 + 2 Ammonium in the cytosol. Urease (EC 3.5.1.5), encoded by (WP_007881339.1 and WP_053200166.1 and WP_053200168.1) or (WP_007881339.1 and WP_053200165.1 and WP_053200166.1 and WP_053200168.1 and WP_053200169.1 and WP_053200171.1 and WP_053200173.1).
Subsystem: UREA CYCLE

- H+ + NADH + O2 + Vanillate => Formaldehyde + H2O + NAD+ + 3,4-Dihydroxybenzoate in the cytosol. Vanillateoxygen oxidoreductase  demethylating (EC 1.14.13.82), encoded by WP_053200196.1 and WP_053200198.1.
Subsystem: Aromatic Compounds Degradation, B Ketoadipate pathway